Lipopolysaccharide biosynthesis in Bacteroides faecis ERR1203949
Subsystem of AGORA2 Bacteroides faecis ERR1203949, a genome-scale metabolic model of Bacteroides faecis ERR1203949, version 2.01. It holds 30 reactions and 10 genes.

1. 3-deoxy-D-manno-octulosonic-acid 8-phosphate synthease, reversible (KDOPSr), EC 2.5.1.55
   D-Arabinose 5-phosphate + H2O + Phosphoenolpyruvate <-> 3-Deoxy-D-manno-octulosonate 8-phosphate + phosphate  (cytosol)
   Genes: ERR1203949.contigs.RAST.CDS.2999

2. 3-deoxy-manno-octulosonate-8-phosphatase (KDOPP), EC 3.1.3.45
   H2O + 3-Deoxy-D-manno-octulosonate 8-phosphate -> 3-Deoxy-D-manno-2-octulosonate + phosphate  (cytosol)
   Genes: ERR1203949.contigs.RAST.CDS.4468

3. 3-deoxy-manno-octulosonate cytidylyltransferase (KDOCT2), EC 2.7.7.38
   CTP + 3-Deoxy-D-manno-2-octulosonate -> CMP-3-deoxy-D-manno-octulosonate + Diphosphate  (cytosol)
   Genes: ERR1203949.contigs.RAST.CDS.2877

4. 3-deoxy-D-manno-octulosonic acid transferase (CDOSKT), EC 2.4.99.13
   CMP-3-deoxy-D-manno-octulosonate + KDO-lipid IV(A) <-> CMP + H+ + KDO(2)-lipid IV(A)  (cytosol)

5. Endotoxin Synthesis (lauroyl transferase) (EDTXS1), EC 2.3.1.-
   Dodecanoyl-ACP (n-C12:0ACP) + KDO(2)-lipid IV(A) -> acyl carrier protein + KDO(2)-lipid IV(A) with laurate  (cytosol)
   Genes: ERR1203949.contigs.RAST.CDS.4806

6. Endotoxin Synthesis (myristoyl transferase) (EDTXS2), EC 2.3.1.-
   KDO(2)-lipid IV(A) with laurate + Myristoyl-ACP (n-C14:0ACP) -> acyl carrier protein + KDO(2)-lipid (A)  (cytosol)

7. heptosyltransferase I (LPS core synthesis) (HEPT1), EC 2.4.1.-
   ADP-L-glycero-D-manno-heptose + KDO(2)-lipid (A) -> ADP + H+ + heptosyl-kdo2-lipidA  (cytosol)

8. heptosyltransferase II (LPS core synthesis) (HEPT2), EC 2.4.1.-
   ADP-L-glycero-D-manno-heptose + heptosyl-kdo2-lipidA -> ADP + H+ + heptosyl-heptosyl-kdo2-lipidA  (cytosol)

9. LPS heptose kinase I (LPS core synthesis) (HEPK1), EC 2.7.1.166
   ATP + heptosyl-heptosyl-kdo2-lipidA -> ADP + H+ + phospho-heptosyl-heptosyl-kdo2-lipidA  (cytosol)

10. heptosyltransferase III (LPS core synthesis) (HEPT3), EC 2.4.1.-
   ADP-L-glycero-D-manno-heptose + phospho-heptosyl-heptosyl-kdo2-lipidA -> ADP + H+ + heptosyl-phospho-heptosyl-heptosyl-kdo2-lipidA  (cytosol)

11. LPS heptose kinase II (LPS core synthesis) (HEPK2), EC 2.7.1.167
   ATP + heptosyl-phospho-heptosyl-heptosyl-kdo2-lipidA -> ADP + H+ + phospho-heptosyl-phospho-heptosyl-heptosyl-kdo2-lipidA  (cytosol)

12. 3-deoxy-D-manno-octulosonic acid transferase III (LPS core biosynthesis) (MOAT3C), EC 2.4.99.12
   CMP-3-deoxy-D-manno-octulosonate + phospho-heptosyl-phospho-heptosyl-heptosyl-kdo2-lipidA -> CMP + H+ + kdo-phospho-heptosyl-phospho-heptosyl-heptosyl-kdo2-lipidA  (cytosol)

13. rhamnosyltransferase I (LPS core biosynthesis) (RHAT1), EC 2.4.1.-
   dTDP-L-rhamnose + kdo-phospho-heptosyl-phospho-heptosyl-heptosyl-kdo2-lipidA -> dTDP + H+ + inner core oligosaccharide lipid A (E coli)  (cytosol)

14. glucosyltransferase I (LPS core synthesis) (GLCTR1), EC 2.4.1.-
   inner core oligosaccharide lipid A (E coli) + UDPglucose -> glucosyl-inner core oligosaccharide lipid A + H+ + UDP  (cytosol)

15. galactosyltransferase I (LPS core synthesis) (GALT1), EC 2.4.1.-
   glucosyl-inner core oligosaccharide lipid A + UDPglucose -> galactosyl-glucosyl-inner core oligosaccharide lipid A + H+ + UDP  (cytosol)

16. glucosyltransferase II (LPS core synthesis) (GLCTR2), EC 2.4.1.-
   galactosyl-glucosyl-inner core oligosaccharide lipid A + UDPglucose -> glucosyl-galactosyl-glucosyl-inner core oligosaccharide lipid A + H+ + UDP  (cytosol)

17. glucosyltransferase III (LPS core synthesis) (GLCTR3), EC 2.4.1.-
   glucosyl-galactosyl-glucosyl-inner core oligosaccharide lipid A + UDPglucose -> glucosyl-glucosyl-galactosyl-glucosyl-inner core oligosaccharide lipid A + H+ + UDP  (cytosol)

18. heptosyltransferase IV (LPS core synthesis) (HEPT4), EC 2.4.1.56
   ADP-L-glycero-D-manno-heptose + glucosyl-glucosyl-galactosyl-glucosyl-inner core oligosaccharide lipid A -> ADP + core oligosaccharide lipid A + H+  (cytosol)

19. 3-deoxy-D-manno-octulosonic acid transferase (MOAT), EC 2.4.99.12
   CMP-3-deoxy-D-manno-octulosonate + 2,3,23-Tetrakis(beta-hydroxymyristoyl)-D-glucosaminyl-1,6-beta-D-glucosamine 1,4-bisphosphate -> CMP + H+ + KDO-lipid IV(A)  (cytosol)

20. sedoheptulose 7-phosphate isomerase (reversible) (S7PIr), EC 5.3.1.-
   Sedoheptulose 7-phosphate <-> D-Glycero-D-manno-heptose 7-phosphate  (cytosol)

21. D-glycero-D-manno-heptose 7-phosphate kinase (GMHEPK), EC 2.7.1.167, 2.7.7.70
   ATP + D-Glycero-D-manno-heptose 7-phosphate -> ADP + D-Glycero-D-manno-heptose 1,7-bisphosphate + H+  (cytosol)

22. D-glycero-D-manno-heptose 1,7-bisphosphate phosphatase (GMHEPPA), EC 3.1.3.82, 3.1.3.83
   D-Glycero-D-manno-heptose 1,7-bisphosphate + H2O -> D-Glycero-D-manno-heptose 1-phosphate + phosphate  (cytosol)

23. D-glycero-D-manno-hepose 1-phosphate adenyltransferase (GMHEPAT), EC 2.7.1.167, 2.7.7.70
   ATP + D-Glycero-D-manno-heptose 1-phosphate + H+ -> ADP-D-glycero-D-manno-heptose + Diphosphate  (cytosol)

24. ADP-D-glycero-D-manno-heptose epimerase (AGMHE), EC 5.1.3.20
   ADP-D-glycero-D-manno-heptose -> ADP-L-glycero-D-manno-heptose  (cytosol)

25. dTDP-4-dehydrorhamnose reductase, reversible (TDPDRRr), EC 1.1.1.133
   dTDP-4-dehydro-6-deoxy-L-mannose(2-) + H+ + NADPH <-> dTDP-L-rhamnose + NADP+  (cytosol)
   Genes: ERR1203949.contigs.RAST.CDS.1162 or ERR1203949.contigs.RAST.CDS.4521

26. UDP-3-O-acetylglucosamine deacetylase (UHGADA), EC 3.5.1.108
   H2O + UDP-3-O-(3-hydroxytetradecanoyl)-N-acetylglucosamine -> Acetate + UDP-3-O-(3-hydroxytetradecanoyl)-D-glucosamine  (cytosol)

27. UDP-3-O-(3-hydroxymyristoyl)glucosamine acyltransferase (U23GAAT), EC 2.3.1.191
   (R)-3-Hydroxytetradecanoyl-[acyl-carrier protein] + UDP-3-O-(3-hydroxytetradecanoyl)-D-glucosamine -> acyl carrier protein + H+ + UDP-2,3-bis(3-hydroxytetradecanoyl)glucosamine  (cytosol)
   Genes: ERR1203949.contigs.RAST.CDS.624

28. Lipid A disaccaride synthase (LPADSS), EC 2.4.1.182
   2,3-Bis(3-hydroxytetradecanoyl)-beta-D-glucosaminyl 1-phosphate + UDP-2,3-bis(3-hydroxytetradecanoyl)glucosamine -> H+ + Lipid A Disaccharide + UDP  (cytosol)
   Genes: ERR1203949.contigs.RAST.CDS.4162

29. Tetraacyldisaccharide 4kinase (TDSK), EC 2.7.1.130
   ATP + Lipid A Disaccharide -> ADP + H+ + 2,3,23-Tetrakis(beta-hydroxymyristoyl)-D-glucosaminyl-1,6-beta-D-glucosamine 1,4-bisphosphate  (cytosol)
   Genes: ERR1203949.contigs.RAST.CDS.4987

30. UDP-sugar hydrolase (USHD), EC 3.6.1.45
   H2O + UDP-2,3-bis(3-hydroxytetradecanoyl)glucosamine -> 2 H+ + 2,3-Bis(3-hydroxytetradecanoyl)-beta-D-glucosaminyl 1-phosphate + UMP  (cytosol)
   Genes: ERR1203949.contigs.RAST.CDS.5292

Genes: ERR1203949.contigs.RAST.CDS.4806, ERR1203949.contigs.RAST.CDS.2877, ERR1203949.contigs.RAST.CDS.4468, ERR1203949.contigs.RAST.CDS.2999, ERR1203949.contigs.RAST.CDS.4162, ERR1203949.contigs.RAST.CDS.1162, ERR1203949.contigs.RAST.CDS.4521, ERR1203949.contigs.RAST.CDS.4987, ERR1203949.contigs.RAST.CDS.624, ERR1203949.contigs.RAST.CDS.5292